RNA polymerase - Paramagnetospirillum magneticum
KEGG pathway mag03020
Organism: Paramagnetospirillum magneticum (Prokaryotes > Bacteria > Alphaproteobacteria > Paramagnetospirillum)
The steps and any description are KEGG's general ones. This genome's genes are matched to them by orthology.
Class: Genetic Information Processing > Transcription

## Genes
- amb3140: DNA-directed RNA polymerase, beta subunit/140 kD subunit [K03043; EC 2.7.7.6]
- amb3139: DNA-directed RNA polymerase, beta' subunit/160 kD subunit [K03046; EC 2.7.7.6]
- amb3108: DNA-directed RNA polymerase, alpha subunit/40 kD subunit [K03040; EC 2.7.7.6]
- amb2252: DNA-directed RNA polymerase, subunit K/omega [K03060; EC 2.7.7.6]
